Organism: Panicum hallii
Source: MapMan bin assignment (PLAZA 5.0)

Monomeric (11):
Pahal.6G256900, Pahal.2G180500, Pahal.9G133900, Pahal.3G100800, Pahal.1G001400, Pahal.6G256800, Pahal.6G256700, Pahal.3G247600, Pahal.3G129300, Pahal.3G412700, Pahal.2G310500

MapMan bin: Protein homeostasis > ubiquitin-proteasome system > ubiquitin-fold protein conjugation > ubiquitin conjugation (ubiquitylation) > ubiquitin-ligase E3 activities > HECT-type E3 ligase activities
Identifier: 19.2.2.1.4.1
Parent bin: Protein homeostasis > ubiquitin-proteasome system > ubiquitin-fold protein conjugation > ubiquitin conjugation (ubiquitylation) > ubiquitin-ligase E3 activities
Child terms with annotated genes: Protein homeostasis > ubiquitin-proteasome system > ubiquitin-fold protein conjugation > ubiquitin conjugation (ubiquitylation) > ubiquitin-ligase E3 activities > HECT-type E3 ligase activities > monomeric E3 ubiquitin ligase (HECT) (11)
